DTDP-L-rhamnose biosynthesis in Silvibacterium bohemicum

Class: Carbohydrate biosynthesis. Proteins placed by automatic annotation (unreviewed entries).

Member: dTDP-4-dehydrorhamnose 3,5-epimerase (EC 5.1.3.13). Genes: HNQ77_000807 (A0A841JNM5), HNQ77_000821 (A0A841JQP9), HNQ77_004422 (A0A841JZ78)
  dTDP-4-dehydro-6-deoxy-alpha-D-glucose = dTDP-4-dehydro-beta-L-rhamnose [RHEA:16969]
Member: dTDP-4-dehydrorhamnose reductase (EC 1.1.1.133). Genes: HNQ77_000819 (A0A841JR33), HNQ77_004421 (A0A841K3D7)
  dTDP-beta-L-rhamnose + NADP(+) = dTDP-4-dehydro-beta-L-rhamnose + NADPH + H(+) [RHEA:21796]
